A KEGG organism pathway
Organism: Gordonia alkanivorans (Prokaryotes > Bacteria > Actinomycetota > Gordonia)
The steps and any description are KEGG's general ones. This genome's genes are matched to them by orthology.

Reaction sequence 1
1) Acetyl-CoA + Oxaloacetate <=> Citrate. Citrate + CoA <=> Acetyl-CoA + H2O + Oxaloacetate (R00351, EC 2.3.3.1). Catalysed by citrate synthase: C5O27_21245, C5O27_21300.
2) Citrate <=> Isocitrate. Citrate <=> cis-Aconitate + H2O (R01325, EC 4.2.1.3). Catalysed by aconitate hydratase: C5O27_05180, acnA (C5O27_14785). Then: Isocitrate <=> cis-Aconitate + H2O (R01900, EC 4.2.1.3). Catalysed by aconitate hydratase: C5O27_05180, acnA. Alternatively: Citrate <=> Isocitrate (R01324, EC 4.2.1.3). Catalysed by aconitate hydratase: C5O27_05180, acnA.
3) Isocitrate => 2-Oxoglutarate. Isocitrate + NADP+ <=> Oxalosuccinate + NADPH + H+ (R01899, EC 1.1.1.42). Catalysed by isocitrate dehydrogenase: C5O27_07485. Then: Oxalosuccinate <=> 2-Oxoglutarate + CO2 (R00268, EC 1.1.1.42). Catalysed by isocitrate dehydrogenase: C5O27_07485. Alternatively: Isocitrate + NADP+ <=> 2-Oxoglutarate + CO2 + NADPH + H+ (R00267, EC 1.1.1.42). Catalysed by isocitrate dehydrogenase: C5O27_07485.
4) 2-Oxoglutarate + Enzyme N6-(lipoyl)lysine => [Dihydrolipoyllysine-residue succinyltransferase] S-succinyldihydrolipoyllysine. 2-Oxoglutarate + Thiamin diphosphate <=> 3-Carboxy-1-hydroxypropyl-ThPP + CO2 (R00621, EC 1.2.4.2). Catalysed by multifunctional 2-oxoglutarate metabolism enzyme: kgd (C5O27_18525). Then: 3-Carboxy-1-hydroxypropyl-ThPP + Enzyme N6-(lipoyl)lysine <=> [Dihydrolipoyllysine-residue succinyltransferase] S-succinyldihydrolipoyllysine + Thiamin diphosphate (R03316, EC 1.2.4.2). Catalysed by multifunctional 2-oxoglutarate metabolism enzyme: kgd. Alternatively: 2-Oxoglutarate + Enzyme N6-(lipoyl)lysine <=> [Dihydrolipoyllysine-residue succinyltransferase] S-succinyldihydrolipoyllysine + CO2 (R01700, EC 1.2.4.2). Catalysed by multifunctional 2-oxoglutarate metabolism enzyme: kgd.
5) [Dihydrolipoyllysine-residue succinyltransferase] S-succinyldihydrolipoyllysine <=> Succinyl-CoA + Enzyme N6-(dihydrolipoyl)lysine. Succinyl-CoA + Enzyme N6-(dihydrolipoyl)lysine <=> CoA + [Dihydrolipoyllysine-residue succinyltransferase] S-succinyldihydrolipoyllysine (R02570, EC 2.3.1.61). Catalysed by multifunctional 2-oxoglutarate metabolism enzyme: kgd.
6) Enzyme N6-(dihydrolipoyl)lysine <=> Enzyme N6-(lipoyl)lysine. Enzyme N6-(dihydrolipoyl)lysine + NAD+ <=> Enzyme N6-(lipoyl)lysine + NADH + H+ (R07618, EC 1.8.1.4). Catalysed by dihydrolipoyl dehydrogenase: lpdA (C5O27_01575).
7) Succinyl-CoA <=> Succinate. ATP + Succinate + CoA <=> ADP + Orthophosphate + Succinyl-CoA (R00405, EC 6.2.1.5). Catalysed by succinyl-CoA synthetase alpha subunit: C5O27_20935; succinyl-CoA synthetase beta subunit: C5O27_20940. Alternatively: Succinyl-CoA + Acetate <=> Acetyl-CoA + Succinate (R10343, EC 2.8.3.18). Catalysed by succinyl-CoA:acetate CoA-transferase: C5O27_15775.
8) Succinate <=> Fumarate. Quinone + Succinate <=> Hydroquinone + Fumarate (R02164, EC 1.3.5.1). Catalysed by succinate dehydrogenase flavoprotein subunit: C5O27_19075, C5O27_17660; succinate dehydrogenase iron-sulfur subunit: C5O27_19080, C5O27_17655; succinate dehydrogenase cytochrome b subunit: sdhC (C5O27_19065); succinate dehydrogenase membrane anchor subunit: C5O27_19070.
9) Fumarate <=> (S)-Malate. (S)-Malate <=> Fumarate + H2O (R01082, EC 4.2.1.2). Catalysed by fumarate hydratase, class I: C5O27_19540; fumarate hydratase, class II: aspA (C5O27_19545).
10) (S)-Malate => Oxaloacetate. (S)-Malate + NAD+ <=> Oxaloacetate + NADH + H+ (R00342, EC 1.1.1.37). Catalysed by malate dehydrogenase: C5O27_16870. Alternatively: (S)-Malate + Quinone <=> Oxaloacetate + Hydroquinone (R00361, EC 1.1.5.4). Catalysed by malate dehydrogenase (quinone): mqo (C5O27_13465).

Reaction sequence 2
1) Pyruvate + Thiamin diphosphate => 2-(alpha-Hydroxyethyl)thiamine diphosphate. Pyruvate + Thiamin diphosphate <=> 2-(alpha-Hydroxyethyl)thiamine diphosphate + CO2 (R00014, EC 1.2.4.1). Catalysed by pyruvate dehydrogenase E1 component: C5O27_00260, aceE (C5O27_12005).
2) 2-(alpha-Hydroxyethyl)thiamine diphosphate + Enzyme N6-(lipoyl)lysine <=> [Dihydrolipoyllysine-residue acetyltransferase] S-acetyldihydrolipoyllysine + Thiamin diphosphate (R03270, EC 1.2.4.1). Catalysed by pyruvate dehydrogenase E1 component: C5O27_00260, aceE.
3) [Dihydrolipoyllysine-residue acetyltransferase] S-acetyldihydrolipoyllysine <=> Acetyl-CoA + Enzyme N6-(dihydrolipoyl)lysine. Acetyl-CoA + Enzyme N6-(dihydrolipoyl)lysine <=> CoA + [Dihydrolipoyllysine-residue acetyltransferase] S-acetyldihydrolipoyllysine (R02569, EC 2.3.1.12). Catalysed by pyruvate dehydrogenase E2 component (dihydrolipoyllysine-residue acetyltransferase): sucB (C5O27_12185).
- Alternative to steps 1-3: Pyruvate => Acetyl-CoA. Pyruvate + CoA + NAD+ <=> Acetyl-CoA + CO2 + NADH + H+ (R00209, EC 1.2.1.104). Catalysed by pyruvate dehydrogenase E1 component: C5O27_00260, aceE; dihydrolipoyl dehydrogenase: lpdA; pyruvate dehydrogenase E2 component (dihydrolipoyllysine-residue acetyltransferase): sucB.
4) Enzyme N6-(dihydrolipoyl)lysine <=> Enzyme N6-(lipoyl)lysine. Reaction R07618 (lpdA), as in step 6 of reaction sequence 1.

Further reactions
- Oxaloacetate => Phosphoenolpyruvate. GTP + Oxaloacetate <=> GDP + Phosphoenolpyruvate + CO2 (R00431, EC 4.1.1.32). Catalysed by phosphoenolpyruvate carboxykinase (GTP): C5O27_06265.
- Oxaloacetate => Phosphoenolpyruvate. ITP + Oxaloacetate <=> IDP + Phosphoenolpyruvate + CO2 (R00726, EC 4.1.1.32). Catalysed by phosphoenolpyruvate carboxykinase (GTP): C5O27_06265.
- Pyruvate => Oxaloacetate. ATP + Pyruvate + HCO3- <=> ADP + Orthophosphate + Oxaloacetate (R00344, EC 6.4.1.1). Catalysed by pyruvate carboxylase: C5O27_18885.

Compounds on the reference map, across all species
Pyruvate; Acetyl-CoA; 2-Oxoglutarate; Oxaloacetate; Succinate; Thiamin diphosphate; Phosphoenolpyruvate; Succinyl-CoA; Fumarate; (S)-Malate; Citrate; Isocitrate; cis-Aconitate; 2-(alpha-Hydroxyethyl)thiamine diphosphate; Oxalosuccinate; 3-Carboxy-1-hydroxypropyl-ThPP; Enzyme N6-(lipoyl)lysine; Enzyme N6-(dihydrolipoyl)lysine; [Dihydrolipoyllysine-residue succinyltransferase] S-succinyldihydrolipoyllysine; [Dihydrolipoyllysine-residue acetyltransferase] S-acetyldihydrolipoyllysine

This pathway is Citrate cycle (TCA cycle) - Gordonia alkanivorans.
KEGG pathway gav00020
Class: Metabolism > Carbohydrate metabolism

The citrate cycle (TCA cycle, Krebs cycle) is an important aerobic pathway for the final steps of the oxidation of carbohydrates and fatty acids. The cycle starts with acetyl-CoA, the activated form of acetate, derived from glycolysis and pyruvate oxidation for carbohydrates and from beta oxidation of fatty acids. The two-carbon acetyl group in acetyl-CoA is transferred to the four-carbon compound of oxaloacetate to form the six-carbon compound of citrate. In a series of reactions two carbons in citrate are oxidized to CO2 and the reaction pathway supplies NADH for use in the oxidative phosphorylation and other metabolic processes. The pathway also supplies important precursor metabolites including 2-oxoglutarate. At the end of the cycle the remaining four-carbon part is transformed back to oxaloacetate. According to the genome sequence data, many organisms seem to lack genes for the full cycle, but contain genes for specific segments.

Modules complete in this genome
- Citrate cycle, first carbon oxidation, oxaloacetate => 2-oxoglutarate (M00010)
- Citrate cycle, second carbon oxidation, 2-oxoglutarate => oxaloacetate (M00011)
- Gluconeogenesis, oxaloacetate => fructose-6P (M00003)
- Citrate cycle (TCA cycle, Krebs cycle) (M00009)
- Pyruvate oxidation, pyruvate => acetyl-CoA (M00307)

Related pathways
- Glycolysis / Gluconeogenesis; Ascorbate and aldarate metabolism; Fatty acid biosynthesis; Fatty acid degradation; Oxidative phosphorylation; Arginine biosynthesis; Alanine, aspartate and glutamate metabolism; Valine, leucine and isoleucine degradation; Tyrosine metabolism; D-Amino acid metabolism; Glyoxylate and dicarboxylate metabolism
